Benzoate degradation - Burkholderia pseudomultivorans
KEGG pathway bpsl00362
Organism: Burkholderia pseudomultivorans (Prokaryotes > Bacteria > Betaproteobacteria > Burkholderia)
Projected from a reference pathway through KEGG orthologs, so not all of it need apply to this organism.
Class: Metabolism > Xenobiotics biodegradation and metabolism

## Catechol meta-cleavage, catechol => acetyl-CoA / 4-methylcatechol => propanoyl-CoA (module M00569, complete in this genome)
Step 1: Catechol => 2-Hydroxymuconate semialdehyde. Catechol + Oxygen <=> 2-Hydroxymuconate semialdehyde (R00816, EC 1.13.11.2). Catalysed by catechol 2,3-dioxygenase: WS57_12180.
Step 2: 2-Hydroxymuconate semialdehyde => 2-Hydroxymuconate. 2-Hydroxymuconate semialdehyde + NAD+ + H2O <=> 2-Hydroxymuconate + NADH + H+ (R02762, EC 1.2.1.85). Catalysed by aminomuconate-semialdehyde/2-hydroxymuconate-6-semialdehyde dehydrogenase: WS57_12170.
Step 3: 2-Hydroxymuconate <=> gamma-Oxalocrotonate (R03966, EC 5.3.2.6). Catalysed by 4-oxalocrotonate tautomerase: WS57_04885, WS57_09625, WS57_10695, WS57_12145.
Step 4: gamma-Oxalocrotonate => 2-Hydroxy-2,4-pentadienoate. gamma-Oxalocrotonate <=> 2-Hydroxy-2,4-pentadienoate + CO2 (R02602, EC 4.1.1.77). Catalysed by 2-oxo-3-hexenedioate decarboxylase: WS57_12150.
  Alternative to steps 2-4: 2-Hydroxymuconate semialdehyde => 2-Hydroxy-2,4-pentadienoate. 2-Hydroxy-2,4-pentadienoate + Formate <=> 2-Hydroxymuconate semialdehyde + H2O (R02604, EC 3.7.1.9). Catalysed by 2-hydroxymuconate-semialdehyde hydrolase: WS57_12140.
Step 5: 2-Hydroxy-2,4-pentadienoate => 4-Hydroxy-2-oxopentanoate. 2-Hydroxy-2,4-pentadienoate + H2O <=> 4-Hydroxy-2-oxopentanoate (R02601, EC 4.2.1.80). Catalysed by 2-keto-4-pentenoate hydratase: WS57_02990, WS57_12780, WS57_14615; 2-oxopent-4-enoate/cis-2-oxohex-4-enoate hydratase: WS57_06045, WS57_12165.
Step 6: 4-Hydroxy-2-oxopentanoate => Pyruvate + Acetaldehyde. Acetaldehyde + Pyruvate <=> 4-Hydroxy-2-oxopentanoate (R00750, EC 4.1.3.39). Catalysed by 4-hydroxy 2-oxovalerate aldolase: WS57_03000, WS57_12770, WS57_14625; 4-hydroxy-2-oxovalerate/4-hydroxy-2-oxohexanoate aldolase: WS57_06035, WS57_12155.
Step 7: Acetaldehyde <=> Acetyl-CoA. Acetaldehyde + CoA + NAD+ <=> Acetyl-CoA + NADH + H+ (R00228, EC 1.2.1.10). Catalysed by acetaldehyde dehydrogenase: WS57_02995, WS57_12775, WS57_14620; acetaldehyde/propanal dehydrogenase: WS57_06040, WS57_12160.
Step 8: New starting compound: 4-Methylcatechol => 2-Hydroxy-5-methyl-cis,cis-muconic semialdehyde. 4-Methylcatechol + Oxygen <=> 2-Hydroxy-5-methyl-cis,cis-muconic semialdehyde (R05295, EC 1.13.11.2). Catalysed by catechol 2,3-dioxygenase: WS57_12180.
Step 9: 2-Hydroxy-5-methyl-cis,cis-muconic semialdehyde => 2-Hydroxy-5-methyl-cis,cis-muconate. 2-Hydroxy-5-methyl-cis,cis-muconic semialdehyde + NAD+ + H2O <=> 2-Hydroxy-5-methyl-cis,cis-muconate + NADH + H+ (R05353, EC 1.2.1.85). Catalysed by aminomuconate-semialdehyde/2-hydroxymuconate-6-semialdehyde dehydrogenase: WS57_12170.
Step 10: 2-Hydroxy-5-methyl-cis,cis-muconate <=> 2-Oxo-5-methyl-cis-muconate (R05389, EC 5.3.2.6). Catalysed by 4-oxalocrotonate tautomerase: WS57_04885, WS57_09625, WS57_10695, WS57_12145.
Step 11: 2-Oxo-5-methyl-cis-muconate => 2-Hydroxy-cis-hex-2,4-dienoate. 2-Oxo-5-methyl-cis-muconate <=> 2-Hydroxy-cis-hex-2,4-dienoate + CO2 (R05374, EC 4.1.1.77). Catalysed by 2-oxo-3-hexenedioate decarboxylase: WS57_12150.
  Alternative to steps 9-11: 2-Hydroxy-5-methyl-cis,cis-muconic semialdehyde => 2-Hydroxy-cis-hex-2,4-dienoate. 2-Hydroxy-5-methyl-cis,cis-muconic semialdehyde + H2O <=> Formate + 2-Hydroxy-cis-hex-2,4-dienoate (R05865, EC 3.7.1.9). Catalysed by 2-hydroxymuconate-semialdehyde hydrolase: WS57_12140.
Step 12: 2-Hydroxy-cis-hex-2,4-dienoate => 4-Hydroxy-2-oxohexanoic acid. 2-Hydroxy-cis-hex-2,4-dienoate + H2O <=> 4-Hydroxy-2-oxohexanoic acid (R05864, EC 4.2.1.132). Catalysed by 2-oxopent-4-enoate/cis-2-oxohex-4-enoate hydratase: WS57_06045, WS57_12165.
Step 13: 4-Hydroxy-2-oxohexanoic acid => Pyruvate + Propanal. Propanal + Pyruvate <=> 4-Hydroxy-2-oxohexanoic acid (R05298, EC 4.1.3.43). Catalysed by 4-hydroxy-2-oxovalerate/4-hydroxy-2-oxohexanoate aldolase: WS57_06035, WS57_12155.
Step 14: Propanal => Propanoyl-CoA. Propanal + NAD+ + CoA <=> Propanoyl-CoA + NADH + H+ (R09097, EC 1.2.1.87). Catalysed by acetaldehyde/propanal dehydrogenase: WS57_06040, WS57_12160.

## Catechol ortho-cleavage, catechol => 3-oxoadipate (module M00568, complete in this genome)
Step 1: Catechol => cis,cis-Muconate. Catechol + Oxygen <=> cis,cis-Muconate (R00817, EC 1.13.11.1). Catalysed by catechol 1,2-dioxygenase: WS57_00490, WS57_10030.
Step 2: cis,cis-Muconate <=> (S)-5-Oxo-2,5-dihydrofuran-2-acetate (R06989, EC 5.5.1.1). Catalysed by muconate cycloisomerase: WS57_00480, WS57_10025.
Step 3: (S)-5-Oxo-2,5-dihydrofuran-2-acetate <=> 2-Oxo-2,3-dihydrofuran-5-acetate (R06990, EC 5.3.3.4). Catalysed by muconolactone D-isomerase: WS57_00485, WS57_10035.
Step 4: 2-Oxo-2,3-dihydrofuran-5-acetate => 3-Oxoadipate. 2-Oxo-2,3-dihydrofuran-5-acetate + H2O <=> 3-Oxoadipate (R02991, EC 3.1.1.24). Catalysed by 3-oxoadipate enol-lactonase: WS57_12635.

## Benzene degradation, benzene => catechol (module M00548, complete in this genome)
Step 1: Benzene => Phenol. Benzene + Oxygen + NADH + H+ <=> Phenol + NAD+ + H2O (R10042, EC 1.14.13.244). Catalysed by phenol/toluene 2-monooxygenase (NADH) P3/A3: WS57_12200; phenol/toluene 2-monooxygenase (NADH) P1/A1: WS57_12210; phenol/toluene 2-monooxygenase (NADH) P2/A2: WS57_12205; phenol/toluene 2-monooxygenase (NADH) P4/A4: WS57_12195; phenol/toluene 2-monooxygenase (NADH) P5/A5: WS57_12190; phenol/toluene 2-monooxygenase (NADH) P0/A0: WS57_12215.
Step 2: Phenol => Catechol. Phenol + Oxygen + NADH + H+ <=> Catechol + NAD+ + H2O (R10043, EC 1.14.13.244). Catalysed by phenol/toluene 2-monooxygenase (NADH) P3/A3: WS57_12200; phenol/toluene 2-monooxygenase (NADH) P1/A1: WS57_12210; phenol/toluene 2-monooxygenase (NADH) P2/A2: WS57_12205; phenol/toluene 2-monooxygenase (NADH) P4/A4: WS57_12195; phenol/toluene 2-monooxygenase (NADH) P5/A5: WS57_12190; phenol/toluene 2-monooxygenase (NADH) P0/A0: WS57_12215.

## Benzoate degradation, cyclohexanecarboxylic acid =>pimeloyl-CoA (module M00540, partly present)
Step 1: Cyclohexane-1-carboxylate => Cyclohexane-1-carbonyl-CoA. Cyclohexane-1-carboxylate + CoA + ATP <=> Cyclohexane-1-carbonyl-CoA + AMP + Diphosphate (R05620, EC 6.2.1.-). Catalysed by cyclohexanecarboxylate-CoA ligase: WS57_17375.
Step 2: Cyclohexane-1-carbonyl-CoA => Cyclohex-1-ene-1-carbonyl-CoA. Cyclohexane-1-carbonyl-CoA + Acceptor <=> Cyclohex-1-ene-1-carbonyl-CoA + Reduced acceptor (R05619, EC 1.3.-.-). Catalysed by cyclohexanecarboxyl-CoA dehydrogenase: WS57_17370.
Step 3: Cyclohex-1-ene-1-carbonyl-CoA => 2-Hydroxycyclohexane-1-carbonyl-CoA. Reaction R05600. No gene is listed for this step.
Step 4: 2-Hydroxycyclohexane-1-carbonyl-CoA => 2-Oxocyclohexane-1-carbonyl-CoA. 2-Hydroxycyclohexane-1-carbonyl-CoA + NAD+ <=> 2-Oxocyclohexane-1-carbonyl-CoA + NADH + H+ (R05582, EC 1.1.1.-). Catalysed by 2-hydroxycyclohexanecarboxyl-CoA dehydrogenase: WS57_16820, WS57_17360.
Step 5: 2-Oxocyclohexane-1-carbonyl-CoA => Pimeloyl-CoA. 2-Oxocyclohexane-1-carbonyl-CoA + H2O <=> Pimeloyl-CoA (R05592, EC 3.1.2.-). Catalysed by 2-ketocyclohexanecarboxyl-CoA hydrolase: WS57_17365.

## Further reactions
  Cyclohexane-1-carboxylate => trans-4-Hydroxycyclohexanecarboxylate. Cyclohexane-1-carboxylate + 2 Reduced ferredoxin + Oxygen + 2 H+ <=> trans-4-Hydroxycyclohexanecarboxylate + 2 Oxidized ferredoxin + H2O (R13327, EC 1.14.15.40). Catalysed by 3-phenylpropionate/trans-cinnamate dioxygenase ferredoxin reductase component: WS57_04795; ferredoxin, 2Fe-2S: WS57_29190.
  Benzene-1,2,4-triol => 3-Hydroxy-cis,cis-muconate. Benzene-1,2,4-triol + Oxygen <=> 3-Hydroxy-cis,cis-muconate (R04061, EC 1.13.11.37). Catalysed by hydroxyquinol 1,2-dioxygenase: WS57_19045.
  2-Maleylacetate => 3-Oxoadipate. 3-Oxoadipate + NAD+ <=> 2-Maleylacetate + NADH + H+ (R02988, EC 1.3.1.32). Catalysed by maleylacetate reductase: WS57_19040.
  3-Oxoadipate => 3-Oxoadipyl-CoA. Succinyl-CoA + 3-Oxoadipate <=> Succinate + 3-Oxoadipyl-CoA (R02990, EC 2.8.3.6). Catalysed by 3-oxoadipate CoA-transferase, alpha subunit: WS57_12650; 3-oxoadipate CoA-transferase, beta subunit: WS57_12645.
  3-Oxoadipyl-CoA => Succinyl-CoA + Acetyl-CoA. Succinyl-CoA + Acetyl-CoA <=> CoA + 3-Oxoadipyl-CoA (R00829, EC 2.3.1.16, 2.3.1.174). Catalysed by acetyl-CoA acyltransferase: WS57_03660, WS57_05955, WS57_05985, WS57_27850, WS57_32345; 3-oxoadipyl-CoA thiolase: WS57_01280, WS57_20140.
  2-Maleylacetate => 3-Oxoadipate. 3-Oxoadipate + NADP+ <=> 2-Maleylacetate + NADPH + H+ (R02989, EC 1.3.1.32). Catalysed by maleylacetate reductase: WS57_19040.
  3,4-Dihydroxybenzoate => 3-Carboxy-cis,cis-muconate. 3,4-Dihydroxybenzoate + Oxygen <=> 3-Carboxy-cis,cis-muconate (R01631, EC 1.13.11.3). Catalysed by protocatechuate 3,4-dioxygenase, alpha subunit: WS57_07530; protocatechuate 3,4-dioxygenase, beta subunit: WS57_07525.
  3-Carboxy-cis,cis-muconate => 2-Carboxy-2,5-dihydro-5-oxofuran-2-acetate. 2-Carboxy-2,5-dihydro-5-oxofuran-2-acetate <=> 3-Carboxy-cis,cis-muconate (R03307, EC 5.5.1.2). Catalysed by 3-carboxy-cis,cis-muconate cycloisomerase: WS57_12640.
  2-Carboxy-2,5-dihydro-5-oxofuran-2-acetate <=> 2-Oxo-2,3-dihydrofuran-5-acetate. 2-Carboxy-2,5-dihydro-5-oxofuran-2-acetate <=> 2-Oxo-2,3-dihydrofuran-5-acetate + CO2 (R03470, EC 4.1.1.44). Catalysed by 4-carboxymuconolactone decarboxylase: WS57_00555, WS57_07970, WS57_10535, WS57_12630, WS57_25110, WS57_27530.
  Parapyruvate => Pyruvate. Parapyruvate <=> 2 Pyruvate (R00008, EC 4.1.3.17). Catalysed by 4-hydroxy-4-methyl-2-oxoglutarate aldolase: WS57_17835.
  4-Hydroxybenzoate <=> 3,4-Dihydroxybenzoate. 4-Hydroxybenzoate + Oxygen + NADPH + H+ <=> 3,4-Dihydroxybenzoate + NADP+ + H2O (R01298, EC 1.14.13.2). Catalysed by p-hydroxybenzoate 3-monooxygenase: WS57_12655.
  Pimeloyl-CoA => 6-Carboxyhex-2-enoyl-CoA. Pimeloyl-CoA + NAD+ <=> 6-Carboxyhex-2-enoyl-CoA + NADH + H+ (R05311, EC 1.3.1.62). Catalysed by pimeloyl-CoA dehydrogenase large subunit: WS57_29965; pimeloyl-CoA dehydrogenase small subunit: WS57_29960, WS57_33140.
  3-Hydroxypimeloyl-CoA => 3-Oxopimeloyl-CoA. 3-Hydroxypimeloyl-CoA + NAD+ <=> 3-Oxopimeloyl-CoA + NADH + H+ (R05305, EC 1.1.1.35). Catalysed by 3-hydroxyacyl-CoA dehydrogenase: WS57_27860, WS57_32350, WS57_33150.
  3-Oxopimeloyl-CoA => Glutaryl-CoA. 3-Oxopimeloyl-CoA + CoA <=> Glutaryl-CoA + Acetyl-CoA (R05586, EC 2.3.1.16). Catalysed by acetyl-CoA acyltransferase: WS57_03660, WS57_05955, WS57_05985, WS57_27850, WS57_32345.
  Glutaryl-CoA => Crotonoyl-CoA. Glutaryl-CoA + Electron-transferring flavoprotein <=> Crotonoyl-CoA + Reduced electron-transferring flavoprotein + CO2 (R02488, EC 1.3.8.6). Catalysed by glutaryl-CoA dehydrogenase: WS57_21480.
  Crotonoyl-CoA => (S)-3-Hydroxybutanoyl-CoA. (S)-3-Hydroxybutanoyl-CoA <=> Crotonoyl-CoA + H2O (R03026, EC 4.2.1.17). Catalysed by enoyl-CoA hydratase: WS57_20150.
  (S)-3-Hydroxybutanoyl-CoA => Acetoacetyl-CoA. (S)-3-Hydroxybutanoyl-CoA + NADP+ <=> Acetoacetyl-CoA + NADPH + H+ (R01976, EC 1.1.1.157). Catalysed by 3-hydroxybutyryl-CoA dehydrogenase: WS57_05445, WS57_10645, WS57_14955.
  Acetoacetyl-CoA => Acetyl-CoA. 2 Acetyl-CoA <=> CoA + Acetoacetyl-CoA (R00238, EC 2.3.1.16, 2.3.1.9). Catalysed by acetyl-CoA C-acetyltransferase: WS57_03660, WS57_05955, WS57_05985, WS57_27850, WS57_14245, WS57_14950, WS57_17065, WS57_27260, WS57_32615; acetyl-CoA acyltransferase: WS57_03660, WS57_05955, WS57_05985, WS57_27850, WS57_32345.
  3-Hydroxybenzoate => 2,5-Dihydroxybenzoate. 3-Hydroxybenzoate + Oxygen + NADH + H+ <=> 2,5-Dihydroxybenzoate + NAD+ + H2O (R02589, EC 1.14.13.24). Catalysed by 3-hydroxybenzoate 6-monooxygenase: WS57_07660.
  (1E)-4-Oxobut-1-ene-1,2,4-tricarboxylate => 4-Carboxy-4-hydroxy-2-oxoadipate. 4-Carboxy-4-hydroxy-2-oxoadipate <=> (1E)-4-Oxobut-1-ene-1,2,4-tricarboxylate + H2O (R04478, EC 4.2.1.83). Catalysed by 4-oxalmesaconate hydratase: WS57_17840.
  4-Carboxy-4-hydroxy-2-oxoadipate <=> Oxaloacetate + Pyruvate (R00350, EC 4.1.3.17). Catalysed by 4-hydroxy-4-methyl-2-oxoglutarate aldolase: WS57_17835.
  3-Sulfocatechol => 2-Hydroxymuconate. 3-Sulfocatechol + Oxygen + H2O <=> 2-Hydroxymuconate + Sulfite (R07795, EC 1.13.11.2). Catalysed by catechol 2,3-dioxygenase: WS57_12180.
  Benzoate => (1R,6S)-1,6-Dihydroxycyclohexa-2,4-diene-1-carboxylate. Benzoate + NADH + H+ + Oxygen <=> (1R,6S)-1,6-Dihydroxycyclohexa-2,4-diene-1-carboxylate + NAD+ (R05621, EC 1.14.12.10). Catalysed by benzoate/toluate 1,2-dioxygenase subunit alpha: WS57_00495; benzoate/toluate 1,2-dioxygenase subunit beta: WS57_00500; benzoate/toluate 1,2-dioxygenase reductase component: WS57_00505.
  (1R,6S)-1,6-Dihydroxycyclohexa-2,4-diene-1-carboxylate => Catechol. (1R,6S)-1,6-Dihydroxycyclohexa-2,4-diene-1-carboxylate + NAD+ <=> Catechol + NADH + CO2 + H+ (R00813, EC 1.3.1.25). Catalysed by dihydroxycyclohexadiene carboxylate dehydrogenase: benD (WS57_00510).
  Benzoate => (1R,6S)-1,6-Dihydroxycyclohexa-2,4-diene-1-carboxylate. Benzoate + NADPH + H+ + Oxygen <=> (1R,6S)-1,6-Dihydroxycyclohexa-2,4-diene-1-carboxylate + NADP+ (R05622, EC 1.14.12.10). Catalysed by benzoate/toluate 1,2-dioxygenase subunit alpha: WS57_00495; benzoate/toluate 1,2-dioxygenase subunit beta: WS57_00500; benzoate/toluate 1,2-dioxygenase reductase component: WS57_00505.

## Modules complete in this genome
  Benzene degradation, benzene => catechol (M00548)
  Benzoate degradation, benzoate => catechol / methylbenzoate => methylcatechol (M00551)
  Catechol ortho-cleavage, catechol => 3-oxoadipate (M00568)
  Catechol meta-cleavage, catechol => acetyl-CoA / 4-methylcatechol => propanoyl-CoA (M00569)
